Asparagine Biosynthesis (SMP0394035, PW404114)

Organism: Bacteroides sp. 2_1_22
Category: Metabolite Pathway / Metabolic
Propagated by homology from SMP0000833

Summary:
Asparagine is an amino acid used in protein synthesis, specifically the biosynthesis of glycoproteins. In E.coli, L-asparagine can be synthesized from L-aspartic acid by either utilizing asparagine synthetase B with L-glutamine or ammonia. Both reactions are driven by ATP however the reaction with ammonia utilizes both asparagine synthetase B and aspartate-ammonia ligase.

Reactions among these elements:
1. L-Asparagine + Water => L-Aspartic acid + Ammonium; enzyme: asparaginase

Proteins:
Aspartate--ammonia ligase

Genes in the diagram:
HMPREF0102_01301, asnA, HMPREF0102_00465, HMPREF0102_03006, HMPREF0102_01265, ansA

Compounds and other labels in the diagram:
Adenosine monophosphate; Adenosine triphosphate; Ammonium; Hydrogen Ion; L-Asparagine; L-Aspartic acid; L-Glutamic acid; L-Glutamine; Oxalacetic acid; Oxoglutaric acid; Pyrophosphate; Water